Gluconeogenesis in Phocaeicola vulgatus ATCC 8482

Class: Carbohydrate biosynthesis. Proteins placed by automatic annotation (unreviewed entries).

Member: phosphoenolpyruvate carboxykinase (ATP) (EC 4.1.1.49). Genes: pckA (BVU_0976, A6KZ07)
  oxaloacetate + ATP = phosphoenolpyruvate + ADP + CO2 [RHEA:18617]
